Organism: Zea mays
Source: MapMan bin assignment (MapMan store resource 537)

Genes assigned to this bin (3):
- LOC103627710 (kinesin-like protein KIN-4C)
- LOC103627713 (kinesin-like protein KIN-4C)
- LOC103632344 (kinesin-like protein KIN-4A)

MapMan bin: Cytoskeleton organisation > microtubular network > Kinesin microtubule-based motor protein activities > motor protein (Kinesin-4)
Identifier: 20.1.3.3
Parent bin: Cytoskeleton organisation > microtubular network > Kinesin microtubule-based motor protein activities
